Aminoacyl-tRNA synthetases in Anatilimnocola aggregata ETA A8

Genome GCF_007747655.1 (Planctomycetota); 22 of 26 orthologous groups present.

- AlaS, Alanyl-tRNA synthetase (COG0013; EC 6.1.1.7): ETAA8_RS31770 (WP_145098652.1, 936 aa)
  tRNA(Ala) + L-alanine + ATP = L-alanyl-tRNA(Ala) + AMP + diphosphate
- AsnS, Aspartyl/asparaginyl-tRNA synthetase (COG0017; EC 6.1.1.22): ETAA8_RS22015 (WP_145093379.1, 462 aa)
  tRNA(Asn) + L-asparagine + ATP = L-asparaginyl-tRNA(Asn) + AMP + diphosphate + H(+)
- ArgS, Arginyl-tRNA synthetase (COG0018; EC 6.1.1.19): ETAA8_RS23060 (WP_145093936.1, 657 aa)
  tRNA(Arg) + L-arginine + ATP = L-arginyl-tRNA(Arg) + AMP + diphosphate
- AspS, Aspartyl-tRNA synthetase (COG0173; EC 6.1.1.12): ETAA8_RS13165 (WP_145088651.1, 591 aa)
  tRNA(Asp) + L-aspartate + ATP = L-aspartyl-tRNA(Asp) + AMP + diphosphate
- CysS, Cysteinyl-tRNA synthetase (COG0215; EC 6.1.1.16): ETAA8_RS31790 (WP_145098665.1, 521 aa)
  tRNA(Cys) + L-cysteine + ATP = L-cysteinyl-tRNA(Cys) + AMP + diphosphate
- GatA, Asp-tRNAAsn/Glu-tRNAGln amidotransferase A subunit or related amidase (COG0154; EC 6.3.5.7): ETAA8_RS13900 (WP_145089037.1, 512 aa), ETAA8_RS18500 (WP_145091544.1, 522 aa), ETAA8_RS24675 (WP_145094835.1, 573 aa), ETAA8_RS26920 (WP_145096028.1, 457 aa)
  L-glutamyl-tRNA(Gln) + L-glutamine + ATP + H2O = L-glutaminyl-tRNA(Gln) + L-glutamate + ADP + phosphate + H(+)
- GatB, Asp-tRNAAsn/Glu-tRNAGln amidotransferase B subunit (COG0064): ETAA8_RS13905 (WP_145089040.1, 490 aa)
- GatC, Asp-tRNAAsn/Glu-tRNAGln amidotransferase C subunit (COG0721): ETAA8_RS13895 (WP_145089034.1, 96 aa)
- GRS1, Glycyl-tRNA synthetase (COG0423; EC 6.1.1.14): ETAA8_RS11930 (WP_145100438.1, 537 aa)
  tRNA(Gly) + glycine + ATP = glycyl-tRNA(Gly) + AMP + diphosphate
- HisS, Histidyl-tRNA synthetase (COG0124; EC 6.1.1.21): ETAA8_RS08925 (WP_145100325.1, 447 aa)
  tRNA(His) + L-histidine + ATP = L-histidyl-tRNA(His) + AMP + diphosphate + H(+)
- IleS, Isoleucyl-tRNA synthetase (COG0060; EC 6.1.1.5): ETAA8_RS24240 (WP_145094583.1, 1122 aa)
  tRNA(Ile) + L-isoleucine + ATP = L-isoleucyl-tRNA(Ile) + AMP + diphosphate
- LeuS, Leucyl-tRNA synthetase (COG0495; EC 6.1.1.4): ETAA8_RS26495 (WP_145095785.1, 946 aa)
  tRNA(Leu) + L-leucine + ATP = L-leucyl-tRNA(Leu) + AMP + diphosphate
- LysU, Lysyl-tRNA synthetase (class II) (COG1190; EC 6.1.1.6): ETAA8_RS09300 (WP_145087728.1, 529 aa)
  tRNA(Lys) + L-lysine + ATP = L-lysyl-tRNA(Lys) + AMP + diphosphate
- MetG, Methionyl-tRNA synthetase (COG0143; EC 6.1.1.10): ETAA8_RS32395 (WP_145098993.1, 692 aa)
  tRNA(Met) + L-methionine + ATP = L-methionyl-tRNA(Met) + AMP + diphosphate
- PheS, Phenylalanyl-tRNA synthetase alpha subunit (COG0016; EC 6.1.1.20): ETAA8_RS25950 (WP_145095530.1, 355 aa)
  tRNA(Phe) + L-phenylalanine + ATP = L-phenylalanyl-tRNA(Phe) + AMP + diphosphate + H(+)
- PheT, Phenylalanyl-tRNA synthetase beta subunit (COG0072; EC 6.1.1.20): ETAA8_RS25955 (WP_145095532.1, 671 aa)
  tRNA(Phe) + L-phenylalanine + ATP = L-phenylalanyl-tRNA(Phe) + AMP + diphosphate + H(+)
- ProS, Prolyl-tRNA synthetase (COG0442; EC 6.1.1.15): ETAA8_RS20595 (WP_202921136.1, 503 aa)
  tRNA(Pro) + L-proline + ATP = L-prolyl-tRNA(Pro) + AMP + diphosphate
- SerS, Seryl-tRNA synthetase (COG0172; EC 6.1.1.11): ETAA8_RS20390 (WP_145092532.1, 429 aa)
  (1) tRNA(Ser) + L-serine + ATP = L-seryl-tRNA(Ser) + AMP + diphosphate + H(+). (2) tRNA(Sec) + L-serine + ATP = L-seryl-tRNA(Sec) + AMP + diphosphate + H(+)
- TrpS, Tryptophanyl-tRNA synthetase (COG0180; EC 6.1.1.2): ETAA8_RS03505 (WP_145084947.1, 321 aa)
  tRNA(Trp) + L-tryptophan + ATP = L-tryptophyl-tRNA(Trp) + AMP + diphosphate + H(+)
- TyrS, Tyrosyl-tRNA synthetase (COG0162; EC 6.1.1.1): ETAA8_RS29890 (WP_145097654.1, 427 aa)
  tRNA(Tyr) + L-tyrosine + ATP = L-tyrosyl-tRNA(Tyr) + AMP + diphosphate + H(+)
- ThrS, Threonyl-tRNA synthetase (COG0441; EC 6.1.1.3): ETAA8_RS24550 (WP_145094767.1, 728 aa)
  tRNA(Thr) + L-threonine + ATP = L-threonyl-tRNA(Thr) + AMP + diphosphate + H(+)
- ValS, Valyl-tRNA synthetase (COG0525; EC 6.1.1.9): ETAA8_RS05665 (WP_145086132.1, 1056 aa)
  tRNA(Val) + L-valine + ATP = L-valyl-tRNA(Val) + AMP + diphosphate
Not found in this genome: GlyS (COG0751), GlyQ (COG0752), LysS (COG1384), SepRS (COG2024)
